Tetrahydrofolate interconversion in Desulfotalea psychrophila LSv54

Class: One-carbon metabolism. Proteins placed by automatic annotation (unreviewed entries).

Member: methylenetetrahydrofolate reductase (NADH) (EC 1.5.1.54); methylenetetrahydrofolate reductase [NAD(P)H] (EC 1.5.1.20). Genes: DP1612 (Q6AMT4)
  (6S)-5-methyl-5,6,7,8-tetrahydrofolate + NAD(+) = (6R)-5,10-methylene-5,6,7,8-tetrahydrofolate + NADH + H(+) [RHEA:19821]
